adenine and adenosine salvage II

Organism: Zostera marina
Source: ZmarinaCyc enzyme list, placed on PMN pathways by enzyme name (computationally predicted pathway/genome database)

Identifier: PWY-6605
Synonyms: adenosine nucleosides salvage II
Pathway class: Adenine and Adenosine Salvage
Linked pathways: adenosine -> adenosine nucleotides degradation II
Evidence in the reference record: experimental

Summary (from the reference record of this pathway):
Adenosine nucleotides can be synthesized de novo. In that route AMP (AMP) is synthesized via inosine-5'-phosphate (IMP) and adenylo-succinate, which is converted to AMP by the action of adenylosuccinate lyase (see adenosine nucleotides de novo biosynthesis). Note that the free base adenine or the ribonucleoside adenosine are not produced via the de novo pathway. Many organisms can also recycle adenosine nucleotides by a combination of degradation and salvage pathways. The degradation pathways are responsible for the conversion of the nucleotides to the nucleoside (adenosine) and free base form (adenine), and further degradation to compounds that can be catabolized to basic building blocks (for example, see adenosine nucleotides degradation II). The pathway described here is found in both prokaryotic and eukaryotic organisms. In it the purine nucleoside is first hydrolyzed to ribose and an adenine base by nucleoside hydrolases. The bases are then converted to the mononucleotide form AMP by adenine-guanine phosphoribosyltransferase, which utilizes 5-phospho-α-D-ribose 1-diphosphate. The pathway has been described in both prokaryotes [PMID 4328693, 11027694] and green plants [PMID 861230, 12010467]. Other routes from adenosine to AMP are described in adenine and adenosine salvage I and adenine and adenosine salvage VI.

Steps:
1. H2O + adenosine => D-ribofuranose + adenine (EC 3.2.2.7; ADENOSINE-NUCLEOSIDASE-RXN)
   enzyme: adenosine nucleosidase, encoded by Zosma02g05570, Zosma02g24360, Zosma02g25570, Zosma02g25620
2. adenine + 5-phospho-α-D-ribose 1-diphosphate => AMP + diphosphate (EC 2.4.2.7; ADENPRIBOSYLTRAN-RXN)
   enzyme: adenine phosphoribosyltransferase, encoded by Zosma01g12560, Zosma05g17020, Zosma03g23450, Zosma04g08040

Genes (8): Zosma02g05570, Zosma02g24360, Zosma02g25570, Zosma02g25620, Zosma01g12560, Zosma05g17020, Zosma03g23450, Zosma04g08040
